Target: Nop58
Organism: Rattus norvegicus (translated from human by orthology)
Identifier: Q9QZ86
Protein name: Nucleolar protein 58

Regulation collected from pathway and interaction resources:
1. Myc (Myc proto-oncogene protein) activates Nop58 [SPIKE; PMID 17093053]
2. A0A0G2JSI8 regulates transcription of Nop58 [HTRIdb; PMID 20610535]
3. Foxp3 regulates transcription of Nop58 [HTRIdb; PMID 20554955]
4. Binding partners, no direction known: Nufip1 [HINT, IntAct; PMID 17636026, 35271311]; Tgs1 [HINT, IntAct; PMID 21522132, 33961781]